Galactose metabolism - Gordonia pseudamarae
KEGG pathway gpd00052
Organism: Gordonia pseudamarae (Prokaryotes > Bacteria > Actinomycetota > Gordonia)
Derived from the reference map by orthology, which does not show that the pathway is active here.
Class: Metabolism > Carbohydrate metabolism

[UDP-Galf biosynthesis, UDP-Glc => UDP-Galf (module M01004, complete in this genome)]
Step 1: UDP-glucose <=> UDP-alpha-D-galactose (R00291, EC 5.1.3.2). Catalysed by UDP-glucose 4-epimerase: galE (GII33_02120), GII33_18795.
Step 2: UDP-alpha-D-galactose <=> UDP-alpha-D-galactofuranose (R00505, EC 5.4.99.9). Catalysed by UDP-galactopyranose mutase: glf (GII33_22130).

[Further reactions]
  D-Tagatose 6-phosphate <=> D-Tagatose 1,6-bisphosphate. D-Tagatose 6-phosphate + ATP <=> D-Tagatose 1,6-bisphosphate + ADP (R03236, EC 2.7.1.11). Catalysed by 6-phosphofructokinase 2: GII33_21540; ATP-dependent phosphofructokinase / diphosphate-dependent phosphofructokinase: GII33_14755.
  D-Tagatose 6-phosphate <=> D-Tagatose 1,6-bisphosphate. CTP + D-Tagatose 6-phosphate <=> CDP + D-Tagatose 1,6-bisphosphate (R03237, EC 2.7.1.11). Catalysed by 6-phosphofructokinase 2: GII33_21540.
  D-Tagatose 6-phosphate <=> D-Tagatose 1,6-bisphosphate. UTP + D-Tagatose 6-phosphate <=> UDP + D-Tagatose 1,6-bisphosphate (R03238, EC 2.7.1.11). Catalysed by 6-phosphofructokinase 2: GII33_21540.
  D-Tagatose 6-phosphate <=> D-Tagatose 1,6-bisphosphate. ITP + D-Tagatose 6-phosphate <=> IDP + D-Tagatose 1,6-bisphosphate (R03239, EC 2.7.1.11). Catalysed by 6-phosphofructokinase 2: GII33_21540.
  alpha-D-Glucose <=> alpha-D-Glucose 6-phosphate. ATP + alpha-D-Glucose <=> ADP + alpha-D-Glucose 6-phosphate (R01786, EC 2.7.1.2). Catalysed by glucokinase: GII33_13505.
  alpha-D-Galactosyl-(1->3)-1D-myo-inositol <=> D-Galactose + myo-Inositol. alpha-D-Galactosyl-(1->3)-1D-myo-inositol + H2O <=> myo-Inositol + D-Galactose (R01194, EC 3.2.1.22). Catalysed by alpha-galactosidase: GII33_16305.
  Raffinose => Sucrose. Raffinose + H2O <=> D-Galactose + Sucrose (R01103, EC 3.2.1.22). Catalysed by alpha-galactosidase: GII33_16305.
  Sucrose => D-Glucose + D-Fructose. Sucrose + H2O <=> D-Fructose + D-Glucose (R00801, EC 3.2.1.20). Catalysed by alpha-glucosidase: GII33_08750.
  Melibiose => D-Galactose + D-Glucose. Melibiose + H2O <=> D-Galactose + D-Glucose (R01101, EC 3.2.1.22). Catalysed by alpha-galactosidase: GII33_16305.
  Stachyose => D-Galactose + Raffinose. Stachyose + H2O <=> Raffinose + D-Galactose (R03634, EC 3.2.1.22). Catalysed by alpha-galactosidase: GII33_16305.
  D-Gal alpha 1->6D-Gal alpha 1->6D-Glucose => Melibiose + D-Galactose. D-Gal alpha 1->6D-Gal alpha 1->6D-Glucose + H2O <=> D-Galactose + Melibiose (R05549, EC 3.2.1.22). Catalysed by alpha-galactosidase: GII33_16305.
  D-Glucose 1-phosphate <=> UDP-glucose. UTP + D-Glucose 1-phosphate <=> Diphosphate + UDP-glucose (R00289, EC 2.7.7.9). Catalysed by UTP--glucose-1-phosphate uridylyltransferase: GII33_05675.
  D-Glucose 1-phosphate <=> alpha-D-Glucose 6-phosphate (R00959, EC 5.4.2.2). Catalysed by phosphoglucomutase: GII33_16250.
  3-beta-D-Galactosyl-sn-glycerol <=> Glycerol + D-Galactose. 3-beta-D-Galactosyl-sn-glycerol + H2O <=> D-Galactose + Glycerol (R01104, EC 3.2.1.22). Catalysed by alpha-galactosidase: GII33_16305.
  Epimelibiose <=> D-Mannose + D-Galactose. Epimelibiose + H2O <=> D-Mannose + D-Galactose (R01329, EC 3.2.1.22). Catalysed by alpha-galactosidase: GII33_16305.
  Melibiitol <=> D-Sorbitol + D-Galactose. Melibiitol + H2O <=> D-Sorbitol + D-Galactose (R02926, EC 3.2.1.22). Catalysed by alpha-galactosidase: GII33_16305.

[Modules complete in this genome]
  UDP-Galf biosynthesis, UDP-Glc => UDP-Galf (M01004)
